Gut microbiome atlas model msp_0560: Streptomycin biosynthesis
Organism: unclassified Christensenellaceae-Catabacteriaceae (metagenomic species pangenome msp_0560)
4 reactions.
The model file names no subsystems; reactions are grouped by the subsystem or pathway that their identifiers have in BiGG, VMH, KEGG or MetaCyc, so a group may be only a fragment of its pathway.

1. ATP:D-glucose 6-phosphotransferase, EC 2.7.1.1, 2.7.1.2
   ATP + D-Glucose => ADP + D-glucose-6-phosphate  (cytosol)

2. myo-Inositol:NAD+ 2-oxidoreductase, EC 1.1.1.18
   NADH + H+ + 2-Inosose => NAD + L-Inositol  (cytosol)

3. dTTP:alpha-D-glucose-1-phosphate thymidylyltransferase, EC 2.7.7.24, 2.7.7.33
   Glucose-1-phosphate + TTP <=> PPi + dTDPglucose  (cytosol)

4. dTDP-6-deoxy-L-mannose:NADP+ 4-oxidoreductase, EC 1.1.1.133
   NADPH + H+ + dTDP-4-oxo-L-rhamnose => NADP + dTDP-rhamnose  (cytosol)